Organism: Trifolium pratense
Source: MapMan bin assignment (PLAZA 5.0)

Genes assigned to this bin (1):
- TPR.G19886

MapMan bin: Protein biosynthesis > translation initiation > Pre-Initiation Complex (PIC) module > eIF3 mRNA-to-PIC binding complex > component eIF3j
Identifier: 17.4.1.3.10
Parent bin: Protein biosynthesis > translation initiation > Pre-Initiation Complex (PIC) module > eIF3 mRNA-to-PIC binding complex
